Pathway: Protein export - Peptacetobacter hiranonis
KEGG pathway phx03060
Organism: Peptacetobacter hiranonis (Prokaryotes > Bacteria > Clostridia > Peptacetobacter)
Projected from a reference pathway through KEGG orthologs, so not all of it need apply to this organism.
Class: Genetic Information Processing > Folding, sorting and degradation

[Genes]
secY (KGNDJEFE_00031): Protein translocase subunit SecY [K03076]
secE (KGNDJEFE_00064): Protein translocase subunit SecE [K03073]
secG (KGNDJEFE_00625): putative protein-export membrane protein SecG [K03075]
KGNDJEFE_00688: hypothetical protein [K03210]
yidC2 (KGNDJEFE_00186): Membrane protein insertase YidC 2 [K03217]
secA_1 (KGNDJEFE_00357): Protein translocase subunit SecA [K03070; EC 7.4.2.8]
secA_2 (KGNDJEFE_00697): Protein translocase subunit SecA [K03070; EC 7.4.2.8]
ffh (KGNDJEFE_01535): Signal recognition particle protein [K03106; EC 3.6.5.4]
ftsY (KGNDJEFE_01537): Signal recognition particle receptor FtsY [K03110]
spsB (KGNDJEFE_02112): Signal peptidase IB [K03100; EC 3.4.21.89]
lspA (KGNDJEFE_00896): Lipoprotein signal peptidase [K03101; EC 3.4.23.36]
